Glycine biosynthesis in Mycoplasmopsis californica

Class: Amino-acid biosynthesis. Proteins placed by automatic annotation (unreviewed entries).

Sub-pathway: glycine from L-serine
Step 1 of 1: glycine hydroxymethyltransferase (EC 2.1.2.1). Genes: glyA (MCFN_02520, A0A059XRG5)
  (6R)-5,10-methylene-5,6,7,8-tetrahydrofolate + glycine + H2O = (6S)-5,6,7,8-tetrahydrofolate + L-serine [RHEA:15481]
